A KEGG organism pathway
Organism: Dehalococcoides mccartyi BAV1 (Prokaryotes > Bacteria > Chloroflexota > Dehalococcoides)
Projected from a reference pathway through KEGG orthologs, so not all of it need apply to this organism.

Reactions:
  D-Ribose 5-phosphate + D-Glyceraldehyde 3-phosphate + L-Glutamine => Pyridoxal phosphate. D-Ribose 5-phosphate + D-Glyceraldehyde 3-phosphate + L-Glutamine <=> Pyridoxal phosphate + L-Glutamate + 3 H2O + Orthophosphate (R10089, EC 4.3.3.6). Catalysed by pyridoxal 5'-phosphate synthase pdxS subunit: DehaBAV1_0362; pyridoxal 5'-phosphate synthase pdxT subunit: DehaBAV1_0573.
  O-Phospho-4-hydroxy-L-threonine => 4-Hydroxy-L-threonine. O-Phospho-4-hydroxy-L-threonine + H2O <=> 4-Hydroxy-L-threonine + Orthophosphate (R05086, EC 4.2.3.1). Catalysed by threonine synthase: DehaBAV1_1015.

The pathway described above: Vitamin B6 metabolism - Dehalococcoides mccartyi BAV1
KEGG pathway deb00750
Class: Metabolism > Metabolism of cofactors and vitamins

Modules complete in this genome:
  Pyridoxal phosphate biosynthesis, R5P + glyceraldehyde-3P + glutamine => pyridoxal-P (M00916)
